A KEGG organism pathway
Organism: Candidatus Megaera endosymbiont of Mesostigma viride (Prokaryotes > Bacteria > Alphaproteobacteria > Megaera)
Genes are placed on KEGG's reference pathway by orthology. The organism may not use every step.

[Reaction sequence 1 (genes listed for only part of it)]
1) UDP-N-acetyl-alpha-D-glucosamine => UDP-3-O-(3-hydroxytetradecanoyl)-N-acetylglucosamine. (3R)-3-Hydroxytetradecanoyl-[acyl-carrier protein] + UDP-N-acetyl-alpha-D-glucosamine <=> Acyl-carrier protein + UDP-3-O-(3-hydroxytetradecanoyl)-N-acetylglucosamine (R04567, EC 2.3.1.129). Catalysed by UDP-N-acetylglucosamine acyltransferase: lpxA (LF888_03970).
2) UDP-3-O-(3-hydroxytetradecanoyl)-N-acetylglucosamine => UDP-3-O-(3-hydroxytetradecanoyl)-D-glucosamine. UDP-3-O-(3-hydroxytetradecanoyl)-N-acetylglucosamine + H2O <=> UDP-3-O-(3-hydroxytetradecanoyl)-D-glucosamine + Acetate (R04587, EC 3.5.1.108). Catalysed by UDP-3-O-[3-hydroxymyristoyl] N-acetylglucosamine deacetylase: lpxC (LF888_05455).
3) UDP-3-O-(3-hydroxytetradecanoyl)-D-glucosamine => UDP-2,3-bis(3-hydroxytetradecanoyl)glucosamine. UDP-3-O-(3-hydroxytetradecanoyl)-D-glucosamine + (3R)-3-Hydroxytetradecanoyl-[acyl-carrier protein] <=> UDP-2,3-bis(3-hydroxytetradecanoyl)glucosamine + Acyl-carrier protein (R04550, EC 2.3.1.191). Catalysed by UDP-3-O-[3-hydroxymyristoyl] glucosamine N-acyltransferase: lpxD (LF888_03980).
4) UDP-2,3-bis(3-hydroxytetradecanoyl)glucosamine => Lipid X. UDP-2,3-bis(3-hydroxytetradecanoyl)glucosamine + H2O <=> UMP + Lipid X (R04549, EC 3.6.1.54). Catalysed by UDP-2,3-diacylglucosamine hydrolase: lpxI (LF888_03965).
5) UDP-2,3-bis(3-hydroxytetradecanoyl)glucosamine + Lipid X => Lipid A disaccharide. UDP-2,3-bis(3-hydroxytetradecanoyl)glucosamine + Lipid X <=> UDP + Lipid A disaccharide (R04606, EC 2.4.1.182). Catalysed by lipid-A-disaccharide synthase: lpxB (LF888_03205).
6) Lipid A disaccharide => 2,3,2'3'-Tetrakis(3-hydroxytetradecanoyl)-D-glucosaminyl-1,6-beta-D-glucosamine 1,4'-bisphosphate. ATP + Lipid A disaccharide <=> ADP + 2,3,2'3'-Tetrakis(3-hydroxytetradecanoyl)-D-glucosaminyl-1,6-beta-D-glucosamine 1,4'-bisphosphate (R04657, EC 2.7.1.130). Catalysed by tetraacyldisaccharide 4'-kinase: lpxK (LF888_05325).
7) 2,3,2'3'-Tetrakis(3-hydroxytetradecanoyl)-D-glucosaminyl-1,6-beta-D-glucosamine 1,4'-bisphosphate => 3-Deoxy-D-manno-octulosonyl-lipid IV(A). 2,3,2'3'-Tetrakis(3-hydroxytetradecanoyl)-D-glucosaminyl-1,6-beta-D-glucosamine 1,4'-bisphosphate + CMP-3-deoxy-D-manno-octulosonate <=> 3-Deoxy-D-manno-octulosonyl-lipid IV(A) + CMP (R04658, EC 2.4.99.12). Catalysed by 3-deoxy-D-manno-octulosonic-acid transferase: LF888_05320.
8) 3-Deoxy-D-manno-octulosonyl-lipid IV(A) => KDO2-lipid IVA. 3-Deoxy-D-manno-octulosonyl-lipid IV(A) + CMP-3-deoxy-D-manno-octulosonate <=> KDO2-lipid IVA + CMP (R05074, EC 2.4.99.13). Catalysed by 3-deoxy-D-manno-octulosonic-acid transferase: LF888_05320.
9) KDO2-lipid IVA => Lauroyl-KDO2-lipid IV(A). Reaction R05146. No gene is listed for this step.
10) Lauroyl-KDO2-lipid IV(A) => KDO2-lipid A. Reaction R05075. No gene is listed for this step.

[Further reactions]
* 3-Deoxy-D-manno-octulosonyl-lipid IV(A) + CMP-3-deoxy-D-manno-octulosonate <=> Di[3-deoxy-D-manno-octulosonyl]-lipid IV(A) + CMP (R06285, EC 2.4.99.13). Catalysed by 3-deoxy-D-manno-octulosonic-acid transferase: LF888_05320.

[Other genes on the map]
* LF888_05330: lipid

The pathway described above: Lipopolysaccharide biosynthesis - Candidatus Megaera endosymbiont of Mesostigma viride
KEGG pathway menm00540
Class: Metabolism > Glycan biosynthesis and metabolism
